Pyruvate metabolism in Anaerosalibacter bizertensis Med78 601 WT 4W RMD 3
Subsystem of AGORA2 Anaerosalibacter bizertensis Med78 601 WT 4W RMD 3, a genome-scale metabolic model of Anaerosalibacter bizertensis Med78 601 WT 4W RMD 3, version 2.01. It holds 14 reactions and 16 genes.

reaction | equation | compartment | EC | gene rule | PMID
aldehyde dehydrogenase (aminoacetaldehyde, nad[c]) | Aminoacetaldehyde + H2O + NAD+ ⇌ Glycine + 2 H+ + NADH | cytosol | 1.2.1.3 | Anaerosalibacter_bizertensis_Med78_601_WT_4W_RMD_3.RAST.CDS.1514 | -
acetaldehyde dehydrogenase (acetylating) | Acetaldehyde + CoA + NAD+ ⇌ Acetyl-CoA + H+ + NADH | cytosol | 1.2.1.10 | Anaerosalibacter_bizertensis_Med78_601_WT_4W_RMD_3.RAST.CDS.1276 or Anaerosalibacter_bizertensis_Med78_601_WT_4W_RMD_3.RAST.CDS.1286 | -
Acetyl-CoA:carbon-dioxide ligase (ADP-forming) | Acetyl-CoA + Carboxybiotin-carboxyl-carrier protein → Holocarboxylase (biotin covalent bound to Lys residue of apoC) + Malonyl-CoA | cytosol | 6.4.1.2 | Anaerosalibacter_bizertensis_Med78_601_WT_4W_RMD_3.RAST.CDS.769 and Anaerosalibacter_bizertensis_Med78_601_WT_4W_RMD_3.RAST.CDS.769 | -
Pyruvate-flavodoxin oxidoreductase (EC 1.2.7.-) | Acetyl-CoA + CO2 + Reduced ferredoxin ⇌ CoA + Oxidized ferredoxin + H+ + Pyruvate | cytosol | 1.2.7.1 | Anaerosalibacter_bizertensis_Med78_601_WT_4W_RMD_3.RAST.CDS.329 or Anaerosalibacter_bizertensis_Med78_601_WT_4W_RMD_3.RAST.CDS.1081 | -
pyruvate formate lyase | CoA + Pyruvate → Acetyl-CoA + Formate | cytosol | 2.3.1.54 | Anaerosalibacter_bizertensis_Med78_601_WT_4W_RMD_3.RAST.CDS.1047 or Anaerosalibacter_bizertensis_Med78_601_WT_4W_RMD_3.RAST.CDS.1046 | -
acetate kinase | Acetate + ATP ⇌ Acetyl phosphate + ADP | cytosol | 2.7.2.1 | Anaerosalibacter_bizertensis_Med78_601_WT_4W_RMD_3.RAST.CDS.552 | -
alcohol dehydrogenase (glycerol) | D-Glyceraldehyde + H+ + NADH ⇌ Glycerol + NAD+ | cytosol | 1.1.1.1 | Anaerosalibacter_bizertensis_Med78_601_WT_4W_RMD_3.RAST.CDS.1286 | -
alcohol dehydrogenase (butanol) | butanol + NAD+ ⇌ Butanal + H+ + NADH | cytosol | 1.1.1.- | Anaerosalibacter_bizertensis_Med78_601_WT_4W_RMD_3.RAST.CDS.1157 and unknown gene | -
Dihydroxyacetone phosphotransferase | glycerone + Phosphoenolpyruvate → Dihydroxyacetone phosphate + Pyruvate | cytosol | 2.7.1.121 | Anaerosalibacter_bizertensis_Med78_601_WT_4W_RMD_3.RAST.CDS.2375 or Anaerosalibacter_bizertensis_Med78_601_WT_4W_RMD_3.RAST.CDS.2375 or Anaerosalibacter_bizertensis_Med78_601_WT_4W_RMD_3.RAST.CDS.2374 or Anaerosalibacter_bizertensis_Med78_601_WT_4W_RMD_3.RAST.CDS.2373 | -
Methylglyoxal Synthase | Dihydroxyacetone phosphate → methylglyoxal + phosphate | cytosol | 4.2.3.3 | Anaerosalibacter_bizertensis_Med78_601_WT_4W_RMD_3.RAST.CDS.1146 | -
Hydroxyacylglutathione Hydrolase | H2O + (R)-S-lactoylglutathionate(1-) → Reduced glutathione + H+ + D-lactate | cytosol | 3.1.2.6 | Anaerosalibacter_bizertensis_Med78_601_WT_4W_RMD_3.RAST.CDS.841 | -
L-Lactate dehydrogenase, irreversible | 2 Ferricytochrome c + L-lactate → 2 Ferrocytochrome C + 2 H+ + Pyruvate | cytosol | - | Anaerosalibacter_bizertensis_Med78_601_WT_4W_RMD_3.RAST.CDS.1452 | -
L-Lactate dehydrogenase (ubiquinone) | L-lactate + Ubiquinone-8 → Pyruvate + Ubiquinol-8 | cytosol | 1.1.2.3 | Anaerosalibacter_bizertensis_Med78_601_WT_4W_RMD_3.RAST.CDS.1452 | -
L-Lactate dehydrogenase (menaquinone) | L-lactate + Menaquinone 8 → Menaquinol 8 + Pyruvate | cytosol | 1.1.2.3 | Anaerosalibacter_bizertensis_Med78_601_WT_4W_RMD_3.RAST.CDS.1452 | -

Genes: Anaerosalibacter_bizertensis_Med78_601_WT_4W_RMD_3.RAST.CDS.1514, Anaerosalibacter_bizertensis_Med78_601_WT_4W_RMD_3.RAST.CDS.1276, Anaerosalibacter_bizertensis_Med78_601_WT_4W_RMD_3.RAST.CDS.1286, Anaerosalibacter_bizertensis_Med78_601_WT_4W_RMD_3.RAST.CDS.769, Anaerosalibacter_bizertensis_Med78_601_WT_4W_RMD_3.RAST.CDS.552, Anaerosalibacter_bizertensis_Med78_601_WT_4W_RMD_3.RAST.CDS.1157, Anaerosalibacter_bizertensis_Med78_601_WT_4W_RMD_3.RAST.CDS.2375, Anaerosalibacter_bizertensis_Med78_601_WT_4W_RMD_3.RAST.CDS.2374, Anaerosalibacter_bizertensis_Med78_601_WT_4W_RMD_3.RAST.CDS.2373, Anaerosalibacter_bizertensis_Med78_601_WT_4W_RMD_3.RAST.CDS.841, Anaerosalibacter_bizertensis_Med78_601_WT_4W_RMD_3.RAST.CDS.1452, Anaerosalibacter_bizertensis_Med78_601_WT_4W_RMD_3.RAST.CDS.1146, Anaerosalibacter_bizertensis_Med78_601_WT_4W_RMD_3.RAST.CDS.1047, Anaerosalibacter_bizertensis_Med78_601_WT_4W_RMD_3.RAST.CDS.1046, Anaerosalibacter_bizertensis_Med78_601_WT_4W_RMD_3.RAST.CDS.329, Anaerosalibacter_bizertensis_Med78_601_WT_4W_RMD_3.RAST.CDS.1081